A KEGG organism pathway
Organism: Pseudescherichia vulneris (Prokaryotes > Bacteria > Enterobacteria > Pseudescherichia)
Derived from the reference map by orthology, which does not show that the pathway is active here.
Only part of this genome's gene assignments is listed here.

## Reactions
  L-Selenocysteine => L-Alanine + Hydrogen selenide. L-Selenocysteine + Reduced acceptor <=> Hydrogen selenide + L-Alanine + Acceptor (R03599, EC 4.4.1.16). Catalysed by cysteine desulfurase / selenocysteine lyase: sufS (LMA04_03510).
  Hydrogen selenide => Selenophosphoric acid. ATP + Hydrogen selenide + H2O <=> AMP + Selenophosphoric acid + Orthophosphate (R03595, EC 2.7.9.3). Catalysed by selenide, water dikinase: selD (LMA04_03790).
  L-Seryl-tRNA(Sec) + Selenophosphoric acid => L-Selenocysteinyl-tRNA(Sec). L-Seryl-tRNA(Sec) + Selenophosphoric acid <=> L-Selenocysteinyl-tRNA(Sec) + Orthophosphate (R08219, EC 2.9.1.1). Catalysed by L-seryl-tRNA(Ser) seleniumtransferase: selA (LMA04_11785).
  Selenate => Adenylyl selenate. ATP + Selenate <=> Diphosphate + Adenylyl selenate (R04929, EC 2.7.7.4). Catalysed by sulfate adenylyltransferase subunit 1: cysN (LMA04_16530); sulfate adenylyltransferase subunit 2: cysD (LMA04_16525).
  Se-Methyl-L-selenocysteine => Methaneselenol. Se-Methyl-L-selenocysteine + H2O <=> Pyruvate + Ammonia + Methaneselenol (R09366, EC 4.4.1.1). Catalysed by cystathionine gamma-lyase: LMA04_16120.
  L-Selenocysteine => L-Selenocystathionine. O-Phosphorylhomoserine + L-Selenocysteine <=> L-Selenocystathionine + Orthophosphate (R04944, EC 2.5.1.48). Catalysed by cystathionine gamma-synthase: metB (LMA04_12940).
  L-Selenocystathionine => Selenohomocysteine. L-Selenocystathionine + H2O <=> Selenohomocysteine + Ammonia + Pyruvate (R04941, EC 4.4.1.13). Catalysed by cysteine-S-conjugate beta-lyase: metC (LMA04_08880); cysteine-S-conjugate beta-lyase: LMA04_03080.
  Selenohomocysteine => L-Selenomethionine. Selenohomocysteine + 5-Methyltetrahydropteroyltri-L-glutamate <=> L-Selenomethionine + Tetrahydropteroyltri-L-glutamate (R09365, EC 2.1.1.13, 2.1.1.14). Catalysed by 5-methyltetrahydrofolate--homocysteine methyltransferase: metH (LMA04_13730); 5-methyltetrahydropteroyltriglutamate--homocysteine methyltransferase: LMA04_07205, metE (LMA04_13350).
  L-Selenomethionine => Methaneselenol. L-Selenomethionine + H2O <=> Methaneselenol + Ammonia + 2-Oxobutanoate (R04770, EC 4.4.1.1). Catalysed by cystathionine gamma-lyase: LMA04_16120.
  L-Selenomethionine => Selenomethionyl-tRNA(Met). ATP + L-Selenomethionine + tRNA(Met) <=> AMP + Diphosphate + Selenomethionyl-tRNA(Met) (R04773, EC 6.1.1.10). Catalysed by methionyl-tRNA synthetase: metG (LMA04_19555).
  L-Selenocysteine => L-Selenocystathionine. O-Succinyl-L-homoserine + L-Selenocysteine <=> L-Selenocystathionine + Succinate (R04946, EC 2.5.1.48). Catalysed by cystathionine gamma-synthase: metB.
  Selenite => Hydrogen selenide. Hydrogen selenide + 3 NADP+ + 3 H2O <=> Selenite + 3 NADPH + 5 H+ (R03596, EC 1.8.1.9). Catalysed by thioredoxin reductase (NADPH): trxB (LMA04_05175).
  Methylselenic acid => Methaneselenol. 2 NADPH + 2 H+ + Methylselenic acid <=> 2 NADP+ + 2 H2O + Methaneselenol (R09372, EC 1.8.1.9). Catalysed by thioredoxin reductase (NADPH): trxB.

This pathway is Selenocompound metabolism - Pseudescherichia vulneris.
KEGG pathway pvj00450
Class: Metabolism > Metabolism of other amino acids
